Menaquinone biosynthesis in Virgibacillus profundi

Class: Quinol/quinone metabolism. Proteins placed by automatic annotation (unreviewed entries).

Sub-pathway: menaquinol from 1,4-dihydroxy-2-naphthoate
Step 1 of 2: 1,4-dihydroxy-2-naphthoate polyprenyltransferase (EC 2.5.1.74). Genes: menA (CIL05_20935, A0A2A2I916)
  an all-trans-polyprenyl diphosphate + 1,4-dihydroxy-2-naphthoate + H(+) = a 2-demethylmenaquinol + CO2 + diphosphate [RHEA:26478]
Step 2 of 2: demethylmenaquinone methyltransferase (EC 2.1.1.163). Genes: menG (CIL05_11580, A0A2A2ICN7)
  a 2-demethylmenaquinol + S-adenosyl-L-methionine = a menaquinol + S-adenosyl-L-homocysteine + H(+) [RHEA:42640]

Not placed at a step:
Member: o-succinylbenzoate synthase (EC 4.2.1.113). Genes: menC (CIL05_10150, A0A2A2ICV5)
  (1R,6R)-6-hydroxy-2-succinyl-cyclohexa-2,4-diene-1-carboxylate = 2-succinylbenzoate + H2O [RHEA:10196]
Member: o-succinylbenzoate--CoA ligase (EC 6.2.1.26). Genes: menE (CIL05_20495, A0A2A2I8M0)
  2-succinylbenzoate + ATP + CoA = 2-succinylbenzoyl-CoA + AMP + diphosphate [RHEA:17009]
Member: isochorismate synthase (EC 5.4.4.2). Genes: menF (CIL05_20520, A0A2A2I9J7)
  chorismate = isochorismate [RHEA:18985]
Member: 2-succinyl-5-enolpyruvyl-6-hydroxy-3-cyclohexene-1-carboxylic-acid synthase (EC 2.2.1.9). Genes: menD (CIL05_20515, A0A2A2I825)
  isochorismate + 2-oxoglutarate + H(+) = 5-enolpyruvoyl-6-hydroxy-2-succinyl-cyclohex-3-ene-1-carboxylate + CO2 [RHEA:25593]
Member: 2-succinyl-6-hydroxy-2,4-cyclohexadiene-1-carboxylate synthase (EC 4.2.99.20). Genes: menH (CIL05_20510, A0A2A2I6U7)
  5-enolpyruvoyl-6-hydroxy-2-succinyl-cyclohex-3-ene-1-carboxylate = (1R,6R)-6-hydroxy-2-succinyl-cyclohexa-2,4-diene-1-carboxylate + pyruvate [RHEA:25597]
Member: 1,4-dihydroxy-2-naphthoyl-CoA synthase (EC 4.1.3.36). Genes: menB (CIL05_20505, A0A2A2I9B7)
  2-succinylbenzoyl-CoA + H(+) = 1,4-dihydroxy-2-naphthoyl-CoA + H2O [RHEA:26562]
Other members. Genes: CIL05_20265 (A0A2A2I9D7)
